GDP-alpha-D-mannose biosynthesis in Chenopodium quinoa

Class: Nucleotide-sugar biosynthesis. Proteins placed by automatic annotation (unreviewed entries).

Sub-pathway: alpha-D-mannose 1-phosphate from D-fructose 6-phosphate
Step 1 of 2: mannose-6-phosphate isomerase (EC 5.3.1.8). Genes: AUR62009004 (A0A803LAW5), LOC110720393 (A0A803M4C5)
  D-mannose 6-phosphate = D-fructose 6-phosphate [RHEA:12356]
Step 2 of 2: phosphomannomutase (EC 5.4.2.8). Genes: AUR62013874 (A0A803LIS7), LOC110721662 (A0A803MWZ0)
  alpha-D-mannose 1-phosphate = D-mannose 6-phosphate [RHEA:11140]

Not placed at a step:
Other members. Genes: LOC110722297 (A0A803N518), LOC110733338 (A0A803N9P0)
